Organism: Pisum sativum
Source: MapMan bin assignment (PLAZA 5.0)

Genes assigned to this bin (1):
- Psat5g084360

MapMan bin: Carbohydrate metabolism > nucleotide sugar biosynthesis > UDP-D-glucuronic acid biosynthesis > myo-inositol oxidation pathway (MIOP) > multifunctional UDP-monosaccharide pyrophosphorylase
Identifier: 3.13.3.2.3
Parent bin: Carbohydrate metabolism > nucleotide sugar biosynthesis > UDP-D-glucuronic acid biosynthesis > myo-inositol oxidation pathway (MIOP)
